Organism: Chenopodium quinoa
Source: MapMan bin assignment (MapMan store resource 546)

Genes assigned to this bin (4):
aur62028125-ra, aur62005938-ra, aur62005939-ra, aur62028124-ra

MapMan bin: Solute transport > carrier-mediated transport > VIT family > metal cation transporter (MEB)
Identifier: 24.2.12.2
Parent bin: Solute transport > carrier-mediated transport > VIT family
